Chloroalkane and chloroalkene degradation in Marinobacter mangrovi
Subsystem of 2803918.3 (emmamglass/ProbioticsAndWomensHealth), a genome-scale metabolic model of Marinobacter mangrovi. It holds 9 reactions and 30 genes.
The model file names no subsystems; reactions are grouped by the subsystem or pathway that their identifiers have in BiGG, VMH, KEGG or MetaCyc, so a group may be only a fragment of its pathway.
The model names genes by KEGG entries, such as sphy:CHN51_07575. These are probably homologs, not this organism's own genes.

1. cis-1,3-Dichloropropene chlorohydrolase, EC 3.8.1.5
   cis-1,3-Dichloropropene + H2O <=> cis-3-Chloro-2-propene-1-ol + H+ + Cl-  (cytosol)
   Genes: sphy:CHN51_07575 or msq:BKP64_11390 or sje:AAV35_006680 or rrd:RradSPS_1846 or rhoz:GXP67_10580 or dia:Dtpsy_1592

2. 1,2-Dichloroethane halidohydrolase, EC 3.8.1.5
   Dutch liquid + H2O <=> 2-Chloroethanol + H+ + Cl-  (cytosol)
   Genes: sphy:CHN51_07575 or msq:BKP64_11390 or sje:AAV35_006680 or rrd:RradSPS_1846 or rhoz:GXP67_10580 or dia:Dtpsy_1592

3. trans-1,3-Dichloropropene chlorohydrolase, EC 3.8.1.5
   trans-1,3-Dichloropropene + H2O <=> trans-3-Chloro-2-propene-1-ol + H+ + Cl-  (cytosol)
   Genes: sphy:CHN51_07575 or msq:BKP64_11390 or sje:AAV35_006680 or rrd:RradSPS_1846 or rhoz:GXP67_10580 or dia:Dtpsy_1592

4. 2-Chloroethanol:Cytochrome C Oxidoreductase, EC 1.1.2.8
   Pyrroloquinoline-quinone + 2-Chloroethanol => 2-Chloroethanal + PQQH2  (cytosol)
   Genes: azd:CDA09_18620 or cza:CYCME_2554 or msq:BKP64_17865

5. Chloroacetaldehyde:NAD+ oxidoreductase, EC 1.2.1.-, 1.2.1.3
   2-Chloroethanal + H2O + NAD <=> Chloroacetic acid + NADH + 2 H+  (cytosol)
   Genes: bxe:Bxe_A0172 or mad:HP15_3945 or sld:T261_0279

6. cis-3-Chloro-2-propene-1-ol:NAD+ oxidoreductase, EC 1.1.1.1
   NAD + cis-3-Chloro-2-propene-1-ol <=> cis-3-Chloroallyl aldehyde + NADH + H+  (cytosol)
   Genes: msr:AU15_06480 or rpa:RPA2018 or xom:XOO1325 or hma:pNG7103 or btro:FJR70_10400 or ret:RHE_PF00203 or bxe:Bxe_B2518 or reh:H16_B1699 or asip:AQUSIP_05260 or mad:HP15_3135 or msq:BKP64_13940 or efa:EF0111 or nic:DSQ20_07550 or gyc:GYMC61_0742

7. rxn06890, EC 1.2.1.3
   H2O + cis-3-Chloroallyl aldehyde => cis-3-Chloroacrylic acid + 3 H+  (cytosol)
   Genes: bxe:Bxe_A0172 or mad:HP15_3945 or sld:T261_0279

8. Reduced Ferredoxin:Acetylene Oxidoreductase (Atp-Hydrolysing), EC 1.18.6.1
   Ethyne + H2O + ATP + H+ + Reducedferredoxin <=> Ethylene + ADP + Phosphate + Oxidizedferredoxin  (cytosol)
   Genes: clj:CLJU_c04900 or dey:HYN24_06710 or mig:Metig_1207

9. Formaldehyde dehydrogenase, EC 1.2.1.46
   H2O + NAD + Formaldehyde <=> NADH + Formate + 2 H+  (cytosol)
   Genes: hak:KO116_00524

Genes: sphy:CHN51_07575, msq:BKP64_11390, sje:AAV35_006680, rrd:RradSPS_1846, rhoz:GXP67_10580, dia:Dtpsy_1592, msr:AU15_06480, rpa:RPA2018, xom:XOO1325, hma:pNG7103, btro:FJR70_10400, ret:RHE_PF00203, bxe:Bxe_B2518, reh:H16_B1699, asip:AQUSIP_05260, mad:HP15_3135, msq:BKP64_13940, efa:EF0111, nic:DSQ20_07550, gyc:GYMC61_0742, clj:CLJU_c04900, dey:HYN24_06710, mig:Metig_1207, bxe:Bxe_A0172, mad:HP15_3945, sld:T261_0279, azd:CDA09_18620, cza:CYCME_2554, msq:BKP64_17865, hak:KO116_00524